One subsystem of EMBL GEMs Sulfurihydrogenibium azorense Az Fu1, a genome-scale metabolic model of Sulfurihydrogenibium azorense Az Fu1: 12 reactions and 7 genes.
The model file names no subsystems; reactions are grouped by the subsystem or pathway that their identifiers have in BiGG, VMH, KEGG or MetaCyc, so a group may be only a fragment of its pathway.

- 2 H+ [cytosol] + 0.5 O2 [cytosol] + Ubiquinol-8 [cytosol] -> H2O [cytosol] + Ubiquinone-8 [cytosol] + 2 H+ [extracellular space]. Cytochrome oxidase bd (ubiquinol-8: 2 protons), encoded by WP_012674109.1 and WP_012674499.1.
- 2 H+ [cytosol] + 0.5 O2 [cytosol] + Ubiquinol-8 [cytosol] -> H2O [cytosol] + Ubiquinone-8 [cytosol] + 2 H+ [periplasm]. Cytochrome oxidase bd (ubiquinol-8: 2 protons) (periplasm), encoded by WP_012674109.1 and WP_012674499.1.
- 0.5 O2 + Plastoquinol -> H2O + Plastoquinone in the periplasm. Cytochrome oxidase bd (plastocianine-8  2 protons) (periplasm), no gene assigned.
- 2 H+ [cytosol] + Ubiquinone-8 [cytosol] + Formate [periplasm] -> CO2 [cytosol] + Ubiquinol-8 [cytosol] + H+ [periplasm]. Formate dehydrogenase (quinone-8) (periplasm) (EC 1.2.2.1), no gene assigned.
- H+ + NADH + Ubiquinone-8 -> NAD+ + Ubiquinol-8 in the cytosol. NADH dehydrogenase (ubiquinone-8 ), encoded by WP_012673430.1 or WP_012673810.1.
- H+ + NADPH + Ubiquinone-8 -> NADP+ + Ubiquinol-8 in the cytosol. NADPH Quinone Reductase (Ubiquinone-8), encoded by WP_012674884.1.
- H+ + NADPH + Ubiquinone -> NADP+ + Ubiquinol in the cytosol. QRr, encoded by WP_012674884.1.
- H+ + NADPH + Oxidized thioredoxin -> NADP+ + Reduced thioredoxin in the cytosol. Thioredoxin reductase (NADPH) (EC 1.8.1.9), encoded by WP_012673559.1 or WP_012674735.1.
- 2 H+ [cytosol] + Menaquinol 8 [cytosol] + 0.5 O2 [cytosol] -> H2O [cytosol] + Menaquinone 8 [cytosol] + 2 H+ [periplasm]. Cytochrome oxidase bd (menaquinol-8: 2 protons) (periplasm), encoded by WP_012674109.1 and WP_012674499.1.
- H+ + Menaquinone 8 + NADH -> Menaquinol 8 + NAD+ in the cytosol. NADH dehydrogenase (menaquinone-8 & 0 protons), encoded by WP_012673430.1.
- 2-Demethylmenaquinol 8 [cytosol] + Dimethyl sulfoxide [extracellular space] -> 2-Demethylmenaquinone 8 [cytosol] + Dimethyl sulfide [extracellular space] + H2O [extracellular space]. Dimethyl sulfoxide reductase (Demethylmenaquinol 8), no gene assigned.
- 2-Demethylmenaquinone 8 + H+ + NADH -> 2-Demethylmenaquinol 8 + NAD+ in the cytosol. NADH dehydrogenase (demethylmenaquinone-8 & 0 protons), encoded by WP_012673430.1.

Subsystem: Oxidative Phosphorylation